Organism: Echeneis naucrates. Proteins placed by automatic annotation (unreviewed entries).

Sub-pathway: (S)-allantoin from urate
Step 1 of 3: factor independent urate hydroxylase (EC 1.7.3.3). Genes: uox (A0A665WFV8)
  urate + O2 + H2O = 5-hydroxyisourate + H2O2 [RHEA:21368]
Step 3 of 3: 2-oxo-4-hydroxy-4-carboxy-5-ureidoimidazoline decarboxylase (EC 4.1.1.97). Genes: urad (A0A665UV24)
  5-hydroxy-2-oxo-4-ureido-2,5-dihydro-1H-imidazole-5-carboxylate + H(+) = (S)-allantoin + CO2 [RHEA:26301]

Pathway: urate degradation (purine metabolism) in Echeneis naucrates.
